Glycine and Serine Metabolism in Clostridium puniceum DSM 2619
Subsystem of EMBL GEMs Clostridium puniceum DSM 2619, a genome-scale metabolic model of Clostridium puniceum DSM 2619. It holds 7 reactions and 14 genes.
The model file names no subsystems; reactions are grouped by the subsystem or pathway that their identifiers have in BiGG, VMH, KEGG or MetaCyc, so a group may be only a fragment of its pathway.

- ATP + (R)-Glycerate → D-Glycerate 2-phosphate + ADP + H+ in the cytosol. Glycerate kinase (EC 2.7.1.31), encoded by WP_077847659.1.
- 3-Phospho-D-glycerate + NAD+ → 3-Phosphohydroxypyruvate + H+ + NADH in the cytosol. Phosphoglycerate dehydrogenase (EC 1.1.1.95), encoded by WP_077846018.1 or WP_077847349.1 or WP_077847940.1.
- 3-Phosphohydroxypyruvate + L-Glutamate → 2-Oxoglutarate + O-Phospho-L-serine in the cytosol. Phosphoserine transaminase (EC 2.6.1.52), encoded by WP_077845898.1 or WP_077848915.1.
- H2O + O-Phospho-L-serine → Phosphate + L-Serine in the cytosol. Phosphoserine phosphatase (L-serine) (EC 3.1.3.3), encoded by WP_077847220.1 or WP_077847603.1 or WP_077848976.1.
- L-Serine + 5,6,7,8-Tetrahydrofolate ⇌ Glycine + H2O + 5,10-Methylenetetrahydrofolate in the cytosol. Glycine hydroxymethyltransferase, reversible (EC 2.1.2.1), encoded by WP_077847793.1.
- L-Serine → Ammonium + Pyruvate in the cytosol. L-serine deaminase (EC 4.3.1.19), encoded by WP_077846430.1 or (WP_077845674.1 and WP_077845675.1).
- NAD+ + L-Threonine → L-2-Amino-3-oxobutanoate + H+ + NADH in the cytosol. L-threonine dehydrogenase (EC 1.1.1.103), encoded by WP_077845861.1.

Genes: WP_077847793.1, WP_077847659.1, WP_077846018.1, WP_077847349.1, WP_077847940.1, WP_077845898.1, WP_077848915.1, WP_077847220.1, WP_077847603.1, WP_077848976.1, WP_077846430.1, WP_077845674.1, WP_077845675.1, WP_077845861.1